# Nutrient uptake > metal homeostasis > iron > long-distance iron transport > ferric cation chelator protein (FPN)

Organism: Zoysia japonica ssp. nagirizaki
Source: MapMan bin assignment (PLAZA 5.0)

Genes assigned to this bin (2):
- Zjn_sc00069.1.g03360.1.sm.mkhc
- Zjn_sc00008.1.g07190.1.am.mkhc

Identifier: 25.4.2.5.2
Parent bin: Nutrient uptake > metal homeostasis > iron > long-distance iron transport
